One subsystem of AGORA2 Pantoea agglomerans MP2, a genome-scale metabolic model of Pantoea agglomerans MP2, version 2.01: 19 reactions and 14 genes.
Reactions are grouped by the subsystem they have in other AGORA2 strains.

- Maltose + maltotriose → D-glucose + Maltotetraose in the cytoplasm. Amylomaltase (maltotriose) (EC 2.4.1.25), encoded by Pantoea_agglomerans_MP2__.RAST.CDS.3699 or Pantoea_agglomerans_MP2__.RAST.CDS.293.
- H2O + alpha-Methyl-D-glucoside ⇌ D-glucose + methanol in the cytoplasm. beta-glucosidase (methyl-alpha-D-glucoside) (EC 3.2.1.21), encoded by Pantoea_agglomerans_MP2__.RAST.CDS.3280.
- H2O + beta-Methylglucoside ⇌ D-glucose + methanol in the cytoplasm. beta-glucosidase (EC 3.2.1.21), encoded by Pantoea_agglomerans_MP2__.RAST.CDS.3280.
- Maltose + Maltotetraose → D-glucose + maltopentaose in the cytoplasm. Amylomaltase (maltotetraose) (EC 2.4.1.25), encoded by Pantoea_agglomerans_MP2__.RAST.CDS.293 or Pantoea_agglomerans_MP2__.RAST.CDS.3699.
- Maltose + maltopentaose → D-glucose + Maltohexaose in the cytoplasm. Amylomaltase (maltopentaose) (EC 2.4.1.25), encoded by Pantoea_agglomerans_MP2__.RAST.CDS.3699 or Pantoea_agglomerans_MP2__.RAST.CDS.293.
- Maltose + Maltohexaose → D-glucose + maltoheptaose in the cytoplasm. Amylomaltase (maltohexaose) (EC 2.4.1.25), encoded by Pantoea_agglomerans_MP2__.RAST.CDS.293 or Pantoea_agglomerans_MP2__.RAST.CDS.3699.
- maltoheptaose + phosphate ⇌ D-Glucose 1-phosphate + Maltohexaose in the cytoplasm. Maltodextrin phosphorylase (maltoheptaose) (EC 2.4.1.1), encoded by Pantoea_agglomerans_MP2__.RAST.CDS.3700 or Pantoea_agglomerans_MP2__.RAST.CDS.294.
- maltopentaose + phosphate ⇌ D-Glucose 1-phosphate + Maltotetraose in the cytoplasm. Maltodextrin phosphorylase (maltopentaose) (EC 2.4.1.1), encoded by Pantoea_agglomerans_MP2__.RAST.CDS.3700 or Pantoea_agglomerans_MP2__.RAST.CDS.294.
- Maltohexaose + phosphate ⇌ D-Glucose 1-phosphate + maltopentaose in the cytoplasm. Maltodextrin phosphorylase (maltohexaose) (EC 2.4.1.1), encoded by Pantoea_agglomerans_MP2__.RAST.CDS.294 or Pantoea_agglomerans_MP2__.RAST.CDS.3700.
- cellobiose + H2O → 2 D-glucose in the cytoplasm. 1,4-beta-D-Glucan glucohydrolase (EC 3.2.1.21), encoded by Pantoea_agglomerans_MP2__.RAST.CDS.3280.
- H2O + Sucrose 6-phosphate → D-Fructose + D-Glucose 6-phosphate in the cytoplasm. beta-fructofuranosidase (EC 3.2.1.26), no gene assigned.
- D-Glucose 6-phosphate + UDPglucose → H+ + alpha,alpha-Trehalose 6-phosphate + UDP in the cytoplasm. alpha,alpha-trehalose-phosphate synthase (UDP-forming) (EC 2.4.1.15), encoded by Pantoea_agglomerans_MP2__.RAST.CDS.2421 or Pantoea_agglomerans_MP2__.RAST.CDS.484.
- H2O + alpha,alpha-Trehalose 6-phosphate → phosphate + Trehalose in the cytoplasm. trehalose-phosphatase (EC 3.1.3.12), encoded by Pantoea_agglomerans_MP2__.RAST.CDS.2422.
- H2O + Trehalose → 2 D-glucose in the cytoplasm. Alpha, Alpha-Trehalase (EC 3.2.1.28), encoded by Pantoea_agglomerans_MP2__.RAST.CDS.1699 or Pantoea_agglomerans_MP2__.RAST.CDS.3353.
- ADP alpha-D-glucoside(2-) → ADP + Glycogen + H+ in the cytoplasm. glycogen synthase (ADPGlc) (EC 2.4.1.21), encoded by Pantoea_agglomerans_MP2__.RAST.CDS.3717.
- Glycogen + phosphate → D-Glucose 1-phosphate in the cytoplasm. glycogen phosphorylase, encoded by Pantoea_agglomerans_MP2__.RAST.CDS.294 or Pantoea_agglomerans_MP2__.RAST.CDS.3700 or Pantoea_agglomerans_MP2__.RAST.CDS.3716.
- H2O + Maltose → 2 D-glucose in the cytoplasm. Alpha-Glucosidase (EC 3.2.1.20), encoded by Pantoea_agglomerans_MP2__.RAST.CDS.3387.
- H2O + Maltose 6-phosphate → D-Glucose 6-phosphate + D-glucose in the cytoplasm. maltose-6-phosphate hydrolase (EC 3.2.1.122), no gene assigned.
- H2O + UDPglucose → D-Glucose 1-phosphate + 2 H+ + UMP in the cytoplasm. UDPglucose Pyrophosphohydrolase (EC 3.6.1.45, 3.6.1.8, 3.6.1.9), encoded by Pantoea_agglomerans_MP2__.RAST.CDS.1143.

Genes: Pantoea_agglomerans_MP2__.RAST.CDS.3699, Pantoea_agglomerans_MP2__.RAST.CDS.293, Pantoea_agglomerans_MP2__.RAST.CDS.3280, Pantoea_agglomerans_MP2__.RAST.CDS.294, Pantoea_agglomerans_MP2__.RAST.CDS.3700, Pantoea_agglomerans_MP2__.RAST.CDS.3716, Pantoea_agglomerans_MP2__.RAST.CDS.3717, Pantoea_agglomerans_MP2__.RAST.CDS.3387, Pantoea_agglomerans_MP2__.RAST.CDS.2422, Pantoea_agglomerans_MP2__.RAST.CDS.2421, Pantoea_agglomerans_MP2__.RAST.CDS.484, Pantoea_agglomerans_MP2__.RAST.CDS.1699, Pantoea_agglomerans_MP2__.RAST.CDS.3353, Pantoea_agglomerans_MP2__.RAST.CDS.1143

Subsystem: Starch and sucrose metabolism